Organism: Lonicera japonica
Source: MapMan bin assignment (PLAZA 5.0)

Genes assigned to this bin (3):
- Lj8A731G40
- Lj9C706T6
- Lj7A728G59

MapMan bin: Protein biosynthesis > ribosome biogenesis > small ribosomal subunit (SSU) > SSU proteome > component RPS11
Identifier: 17.1.3.1.12
Parent bin: Protein biosynthesis > ribosome biogenesis > small ribosomal subunit (SSU) > SSU proteome
